Protein translocation > endoplasmic reticulum > co-translational insertion system > SRP (signal recognition particle) complex > component SRP54
Actinidia chinensis, MapMan bin assignment (PLAZA 5.0)

Identifier: 23.3.1.1.5
Parent bin: Protein translocation > endoplasmic reticulum > co-translational insertion system > SRP (signal recognition particle) complex

Genes assigned to this bin (2):
- Actinidia01737
- Actinidia15753
